Organism: Halarsenatibacter silvermanii. Proteins placed by automatic annotation (unreviewed entries).

Member: glucose-6-phosphate isomerase (EC 5.3.1.9). Genes: pgi (SAMN04488692_10293, A0A1G9I1U1)
  alpha-D-glucose 6-phosphate = beta-D-fructose 6-phosphate [RHEA:11816]
Member: triose-phosphate isomerase (EC 5.3.1.1). Genes: tpiA (SAMN04488692_12318, A0A1G9RPP5)
  D-glyceraldehyde 3-phosphate = dihydroxyacetone phosphate [RHEA:18585]
Member: L-serine ammonia-lyase (EC 4.3.1.17). Genes: SAMN04488692_10991 (A0A1G9N2Y3)
  L-serine = pyruvate + NH4(+) [RHEA:19169]
Member: pyruvate carboxylase (EC 6.4.1.1). Genes: SAMN04488692_103154 (A0A1G9J6S5)
  hydrogencarbonate + pyruvate + ATP = oxaloacetate + ADP + phosphate + H(+) [RHEA:20844]

Pathway: gluconeogenesis (carbohydrate biosynthesis) in Halarsenatibacter silvermanii.
